Organism: Blastochloris tepida. Proteins placed by automatic annotation (unreviewed entries).

Member: glucose-1-phosphate adenylyltransferase (EC 2.7.7.27). Genes: glgC (BLTE_33300, A0A348G512)
  alpha-D-glucose 1-phosphate + ATP + H(+) = ADP-alpha-D-glucose + diphosphate [RHEA:12120]
Member: starch synthase (EC 2.4.1.21). Genes: glgA2 (BLTE_33310, A0A348G513)
  [(1->4)-alpha-D-glucosyl](n) + ADP-alpha-D-glucose = [(1->4)-alpha-D-glucosyl](n+1) + ADP + H(+) [RHEA:18189]
Other members. Genes: glgB (BLTE_33290, A0A348G511)

Pathway: glycogen biosynthesis (glycan biosynthesis) in Blastochloris tepida.
